A KEGG organism pathway
Organism: Megalobrama amblycephala (Wuchang bream) (Eukaryotes > Animals > Fishes > Cypriniformes)
The steps and any description are KEGG's general ones. This genome's genes are matched to them by orthology.

[Reactions]
- cis-4-Hydroxy-D-proline => 1-Pyrroline-4-hydroxy-2-carboxylate. cis-4-Hydroxy-D-proline + Oxygen <=> 1-Pyrroline-4-hydroxy-2-carboxylate + Hydrogen peroxide (R04221, EC 1.4.3.3). Catalysed by D-amino-acid oxidase: 125266435, 125266438, 125266439.
- D-Ornithine => 5-Amino-2-oxopentanoic acid. D-Ornithine + H2O + Oxygen <=> 5-Amino-2-oxopentanoic acid + Ammonia + Hydrogen peroxide (R02457, EC 1.4.3.3). Catalysed by D-amino-acid oxidase: 125266435, 125266438, 125266439.
- D-Arginine => 5-Guanidino-2-oxopentanoate. D-Arginine + H2O + Oxygen <=> 5-Guanidino-2-oxopentanoate + Ammonia + Hydrogen peroxide (R02923, EC 1.4.3.3). Catalysed by D-amino-acid oxidase: 125266435, 125266438, 125266439.
- D-Aspartate => Oxaloacetate. D-Aspartate + H2O + Oxygen <=> Oxaloacetate + Ammonia + Hydrogen peroxide (R00359, EC 1.4.3.1). Catalysed by D-aspartate oxidase: ddo (125268356).
- D-Glutamine => D-Glutamate. D-Glutamine + H2O <=> D-Glutamate + Ammonia (R01579, EC 3.5.1.2). Catalysed by glutaminase: glsl (125247774), glsa (125254080), gls2b (125263547), glsb (125270614), gls2a (125279357).
- D-Glutamate => 5-Oxo-D-proline. D-Glutamate <=> 5-Oxo-D-proline + H2O (R01583, EC 4.2.1.48). Catalysed by D-glutamate cyclase: dglucy (125269384).
- D-Serine <=> Pyruvate. D-Serine <=> Pyruvate + Ammonia (R00221, EC 4.3.1.18). Catalysed by D-serine ammonia-lyase: zgc:162816 (125256568).
- D-Proline => 1-Pyrroline-2-carboxylate. D-Proline + Oxygen <=> 1-Pyrroline-2-carboxylate + Hydrogen peroxide (R02894, EC 1.4.3.3). Catalysed by D-amino-acid oxidase: 125266435, 125266438, 125266439.

Name of this pathway: D-Amino acid metabolism - Megalobrama amblycephala (Wuchang bream)
KEGG pathway mamb00470
Class: Metabolism > Metabolism of other amino acids
